One subsystem of EMBL GEMs Parafilimonas terrae DSM 28286, a genome-scale metabolic model of Parafilimonas terrae DSM 28286: 11 reactions and 14 genes.
The model file names no subsystems; reactions are grouped by the subsystem or pathway that their identifiers have in BiGG, VMH, KEGG or MetaCyc, so a group may be only a fragment of its pathway.

- 2-Dehydro-3-deoxy-D-gluconate 6-phosphate → Glyceraldehyde 3-phosphate + Pyruvate in the cytosol. 2-dehydro-3-deoxy-phosphogluconate aldolase (EC 4.1.2.55), encoded by WP_090653462.1 or WP_090656955.1.
- Glyceraldehyde 3-phosphate + Sedoheptulose 7-phosphate ⇌ D-Erythrose 4-phosphate + D-Fructose 6-phosphate in the cytosol. Transaldolase (EC 2.2.1.2), encoded by WP_090657482.1.
- Sedoheptulose 1,7-bisphosphate ⇌ Dihydroxyacetone phosphate + D-Erythrose 4-phosphate in the cytosol. Sedoheptulose 1,7-bisphosphate D-glyceraldehyde-3-phosphate-lyase (EC 4.1.2.13), encoded by WP_090660873.1.
- D-Erythrose 4-phosphate + D-Xylulose 5-phosphate ⇌ D-Fructose 6-phosphate + Glyceraldehyde 3-phosphate in the cytosol. Transketolase (EC 2.2.1.1), encoded by WP_090656961.1.
- Alpha-D-Ribose 5-phosphate + D-Xylulose 5-phosphate ⇌ Glyceraldehyde 3-phosphate + Sedoheptulose 7-phosphate in the cytosol. Transketolase (EC 2.2.1.1), encoded by WP_090656961.1.
- ATP + Sedoheptulose 7-phosphate → ADP + H+ + Sedoheptulose 1,7-bisphosphate in the cytosol. Phosphofructokinase (s7p) (EC 2.7.1.11), encoded by WP_090656413.1.
- D-Glucose 6-phosphate + NADP+ ⇌ 6-phospho-D-glucono-1,5-lactone + H+ + NADPH in the cytosol. Glucose 6-phosphate dehydrogenase (EC 1.1.1.49), encoded by WP_090657210.1.
- 6-phospho-D-glucono-1,5-lactone + H2O → 6-Phospho-D-gluconate + H+ in the cytosol. 6-phosphogluconolactonase (EC 3.1.1.31), encoded by WP_090654539.1 or WP_090659240.1.
- 6-Phospho-D-gluconate + NADP+ → CO2 + NADPH + D-Ribulose 5-phosphate in the cytosol. Phosphogluconate dehydrogenase (EC 1.1.1.44), encoded by WP_090657207.1 or WP_090660425.1.
- D-Ribulose 5-phosphate ⇌ D-Xylulose 5-phosphate in the cytosol. Ribulose 5-phosphate 3-epimerase (EC 5.1.3.1), encoded by WP_090658747.1.
- Alpha-D-Ribose 5-phosphate ⇌ D-Ribulose 5-phosphate in the cytosol. Ribose-5-phosphate isomerase (EC 5.3.1.6), encoded by WP_090653633.1 or WP_090660494.1.

Genes: WP_090653462.1, WP_090656955.1, WP_090660873.1, WP_090657210.1, WP_090657207.1, WP_090660425.1, WP_090656413.1, WP_090654539.1, WP_090659240.1, WP_090658747.1, WP_090653633.1, WP_090660494.1, WP_090657482.1, WP_090656961.1

Subsystem: Pentose phosphate pathway